Transferases: glycosyltransferases (EC 2.4) in the metabolic network bigg_iJN746 of Pseudomonas putida (strain ATCC 47054 / DSM 6125 / CFBP 8728 / NCIMB 11950 / KT2440)

- Nicotinate-nucleotide dimethylbenzimidazole phosphoribosyltransferase (NNDMBRT): nicotinate beta-D-ribonucleotide + 5,6-dimethylbenzimidazole => alpha-ribazole 5'-phosphate + H(+) + nicotinate [cytoplasm]. Genes: PP_1679. EC 2.4.2.21
- Guanine phosphoribosyltransferase (GUAPRT): 5-phospho-alpha-D-ribose 1-diphosphate + guanine => GMP + diphosphate [cytoplasm]. Genes: PP_0747. EC 2.4.2.8, 2.4.2.22
- Hypoxanthine phosphoribosyltransferase (Hypoxanthine) (HXPRT): 5-phospho-alpha-D-ribose 1-diphosphate + hypoxanthine => IMP + diphosphate [cytoplasm]. Genes: PP_0747. EC 2.4.2.8
- UDP-N-acetylglucosamine-N-acetylmuramyl-(pentapeptide)pyrophosphoryl-undecaprenol N-acetylglucosamine transferase (UAGPT3): UDP-N-acetyl-alpha-D-glucosamine + Undecaprenyl-diphospho-N-acetylmuramoyl-L-alanyl-D-glutamyl-meso-2,6-diaminopimeloyl-D-alanyl-D-alanine => UDP + H(+) + Undecaprenyl-diphospho-N-acetylmuramoyl-(N-acetylglucosamine)-L-ala-D-glu-meso-2,6-diaminopimeloyl-D-ala-D-ala [cytoplasm]. Genes: PP_1337. EC 2.4.1.227
- ATP phosphoribosyltransferase (ATPPRT): diphosphate + 1-(5-Phosphoribosyl)-ATP <=> 5-phospho-alpha-D-ribose 1-diphosphate + ATP + 3 H(+) [cytoplasm]. Genes: PP_0965. EC 2.4.2.17
- Glutamine phosphoribosyldiphosphate amidotransferase (GLUPRT): 5-phospho-alpha-D-ribose 1-diphosphate + L-glutamine + H2O => diphosphate + 5-phospho-beta-D-ribosylamine + L-glutamate [cytoplasm]. Genes: PP_2000. EC 2.4.2.14
- Nicotinate-nucleotide diphosphorylase (carboxylating) (NNDPR): 5-phospho-alpha-D-ribose 1-diphosphate + 2 H(+) + quinolinate => nicotinate beta-D-ribonucleotide + diphosphate + CO2 [cytoplasm]. Genes: PP_0787. EC 2.4.2.19
- Orotate phosphoribosyltransferase (ORPT): orotidine 5'-phosphate + diphosphate <=> 5-phospho-alpha-D-ribose 1-diphosphate + orotate [cytoplasm]. Genes: PP_5291. EC 2.4.2.10
- Adenine phosphoribosyltransferase (ADPT): 5-phospho-alpha-D-ribose 1-diphosphate + adenine => diphosphate + AMP [cytoplasm]. Genes: PP_4266. EC 2.4.2.7
- Anthranilate phosphoribosyltransferase (ANPRT): 5-phospho-alpha-D-ribose 1-diphosphate + anthranilate => diphosphate + N-(5-phospho-beta-D-ribosyl)anthranilate [cytoplasm]. Genes: PP_0421. EC 2.4.2.18
- Pyrimidine-nucleoside phosphorylase (uracil) (PYNP2r): uridine + phosphate <=> alpha-D-ribose 1-phosphate + uracil [cytoplasm]. EC 2.4.2.2, 2.4.2.3
- Adenine phosphoribosyltransferase (ADPT2): 5-amino-1-(5-phospho-beta-D-ribosyl)imidazole-4-carboxamide + diphosphate <=> 5-phospho-alpha-D-ribose 1-diphosphate + 5-amino-4-imidazolecarboxyamide [cytoplasm]. Genes: PP_4266. EC 2.4.2.7
- Uracil phosphoribosyltransferase (UPPRT): 5-phospho-alpha-D-ribose 1-diphosphate + uracil => diphosphate + UMP [cytoplasm]. Genes: PP_0746. EC 2.4.2.9
